Cell cycle organisation > DNA replication > elongation > DNA polymerase alpha complex
Asparagus officinalis, MapMan bin assignment (PLAZA 5.0)

Identifier: 13.2.3.1
Parent bin: Cell cycle organisation > DNA replication > elongation
Child terms with annotated genes: Cell cycle organisation > DNA replication > elongation > DNA polymerase alpha complex > catalytic component POLA1 (1); Cell cycle organisation > DNA replication > elongation > DNA polymerase alpha complex > replication fork tethering component POLA2 (1); Cell cycle organisation > DNA replication > elongation > DNA polymerase alpha complex > primase component POLA3 (1); Cell cycle organisation > DNA replication > elongation > DNA polymerase alpha complex > primase component POLA4 (1)

Cell cycle organisation > DNA replication > elongation > DNA polymerase alpha complex > catalytic component POLA1 (1):
- evm.TU.AsparagusV1_04.1880.V1.1

Cell cycle organisation > DNA replication > elongation > DNA polymerase alpha complex > replication fork tethering component POLA2 (1):
- evm.TU.AsparagusV1_09.639.V1.1

Cell cycle organisation > DNA replication > elongation > DNA polymerase alpha complex > primase component POLA3 (1):
- evm.TU.AsparagusV1_02.1094.V1.1

Cell cycle organisation > DNA replication > elongation > DNA polymerase alpha complex > primase component POLA4 (1):
evm.TU.AsparagusV1_07.2288.V1.1
